EMBL GEMs Micromonospora siamensis DSM 45097: Glycolysis / Gluconeogenesis
Organism: Micromonospora siamensis DSM 45097
20 reactions and 31 genes.
The model file names no subsystems; reactions are grouped by the subsystem or pathway that their identifiers have in BiGG, VMH, KEGG or MetaCyc, so a group may be only a fragment of its pathway.

1. Alcohol dehydrogenase (ethanol, NADP), EC 1.1.1.1, 1.1.1.184, 1.1.1.2
   Ethanol + NADP+ <-> Acetaldehyde + H+ + NADPH  (cytosol)
   Genes: WP_088968747.1 or WP_088970778.1

2. Enolase, EC 4.2.1.11
   D-Glycerate 2-phosphate <-> H2O + Phosphoenolpyruvate  (cytosol)
   Genes: WP_088969835.1

3. Pyruvate kinase, EC 2.7.1.40
   ADP + H+ + Phosphoenolpyruvate -> ATP + Pyruvate  (cytosol)
   Genes: WP_088971805.1 or WP_088972291.1

4. Phosphoenolpyruvate synthase, EC 2.7.9.2
   ATP + H2O + Pyruvate -> AMP + 2 H+ + Phosphoenolpyruvate + Phosphate  (cytosol)
   Genes: WP_088971168.1

5. Fructose-bisphosphate aldolase, EC 4.1.2.13
   D-Fructose 1,6-bisphosphate <-> Dihydroxyacetone phosphate + Glyceraldehyde 3-phosphate  (cytosol)
   Genes: WP_088969184.1

6. Triose-phosphate isomerase, EC 5.3.1.1
   Dihydroxyacetone phosphate <-> Glyceraldehyde 3-phosphate  (cytosol)
   Genes: WP_088972243.1

7. Glyceraldehyde-3-phosphate dehydrogenase, EC 1.2.1.59
   Glyceraldehyde 3-phosphate + NAD+ + Phosphate <-> 3-Phospho-D-glyceroyl phosphate + H+ + NADH  (cytosol)
   Genes: WP_088972245.1

8. Phosphoglycerate kinase, EC 2.7.2.3
   3-Phospho-D-glycerate + ATP <-> 3-Phospho-D-glyceroyl phosphate + ADP  (cytosol)
   Genes: WP_088972244.1

9. Fructose-bisphosphatase, EC 3.1.3.11
   D-Fructose 1,6-bisphosphate + H2O -> D-Fructose 6-phosphate + Phosphate  (cytosol)
   Genes: WP_088969812.1 or WP_088973028.1

10. Glucose 6 phosphate isomerase, EC 5.3.1.9
   Beta D glucose 6 phosphate <-> D-Fructose 6-phosphate  (cytosol)
   Genes: WP_088972237.1

11. Glucose-6-phosphate isomerase, EC 5.3.1.9
   D-Glucose 6-phosphate <-> D-Fructose 6-phosphate  (cytosol)
   Genes: WP_088971908.1 or WP_088972237.1

12. Glycine-cleavage complex, EC 1.8.1.4
   NAD+ + Dihydrolipolprotein -> H+ + NADH + Lipoylprotein  (cytosol)
   Genes: WP_088972455.1 or (WP_088969770.1 and WP_088973432.1)

13. Hexokinase (D-glucose:ATP), EC 2.7.1.2
   ATP + D-Glucose -> ADP + D-Glucose 6-phosphate + H+  (cytosol)
   Genes: WP_088972413.1 or WP_088972655.1 or WP_088972882.1

14. PEPCK re, EC 4.1.1.32
   GTP + Oxaloacetate -> CO2 + GDP + Phosphoenolpyruvate  (cytosol)
   Genes: WP_088969801.1

15. Phosphoglycerate mutase, EC 5.4.2.12
   D-Glycerate 2-phosphate <-> 3-Phospho-D-glycerate  (cytosol)
   Genes: WP_088968613.1 or WP_088969320.1 or WP_088970781.1 or WP_088971300.1 or WP_088972512.1

16. 1,4-alpha-glucan branching enzyme (glycogen -> bglycogen), EC 2.4.1.18
   Glycogen -> Branching glycogen  (cytosol)
   Genes: WP_088970753.1

17. Glycogen debranching enzyme (bglycogen -> glycogen), EC 2.4.1.18
   Branching glycogen -> Glycogen  (cytosol)
   Genes: WP_088971247.1

18. Glycogen phosphorylase
   Glycogen + Phosphate -> D-Glucose 1-phosphate  (cytosol)
   Genes: WP_088970753.1 or WP_088972132.1

19. Glucose-1-phosphate adenylyltransferase, EC 2.7.7.27
   ATP + D-Glucose 1-phosphate + H+ -> ADPglucose + Diphosphate  (cytosol)
   Genes: WP_088969685.1 or WP_088970758.1

20. Glycogen synthase (ADPGlc), EC 2.4.1.21
   ADPglucose -> ADP + Glycogen + H+  (cytosol)